# Phosphonate and phosphinate metabolism - Novosphingobium decolorationis
KEGG pathway ndr00440
Organism: Novosphingobium decolorationis (Prokaryotes > Bacteria > Alphaproteobacteria > Novosphingobium)
The steps and any description are KEGG's general ones. This genome's genes are matched to them by orthology.
Only part of this genome's gene assignments is listed here.
Class: Metabolism > Metabolism of other amino acids

Reactions
- alpha-D-Ribose 1,2-cyclic phosphate 5-phosphate => D-Ribose 1,5-bisphosphate. alpha-D-Ribose 1,2-cyclic phosphate 5-phosphate + H2O <=> D-Ribose 1,5-bisphosphate (R10205, EC 3.1.4.55). Catalysed by phosphoribosyl 1,2-cyclic phosphate phosphodiesterase: HT578_01950.
